Organism: Pisum sativum
Source: MapMan bin assignment (PLAZA 5.0)

Genes assigned to this bin (11):
Psat0s441g0080, Psat2g057760, Psat2g062320, Psat3g056840, Psat3g057880, Psat3g058920, Psat5g104680, Psat6g039280, Psat6g042960, Psat6g110760, Psat6g125640

MapMan bin: Solute transport > carrier-mediated transport > MFS superfamily > phosphate transporter (PHT1)
Identifier: 24.2.2.6
Parent bin: Solute transport > carrier-mediated transport > MFS superfamily
